MapMan bin: Solute transport > carrier-mediated transport > APC superfamily > SulP family > sulfate transporter (SULTR)
Species: Zoysia japonica ssp. nagirizaki
Database: MapMan bin assignment (PLAZA 5.0)
Identifier: 24.2.3.1.1
Parent bin: Solute transport > carrier-mediated transport > APC superfamily > SulP family

Genes assigned to this bin (6):
- Zjn_sc00002.1.g11710.1.am.mkhc
- Zjn_sc00002.1.g11740.1.sm.mkhc
- Zjn_sc00003.1.g09500.1.sm.mkhc
- Zjn_sc00011.1.g01890.1.sm.mk
- Zjn_sc00065.1.g00810.1.am.mkhc
- Zjn_sc00093.1.g01570.1.sm.mkhc
